Organism: Solanum tuberosum
Source: PotatoCyc table of 20230103 (computationally predicted pathway/genome database)

Reactions in order:
1. a phosphatidylcholine + a 1,2-diacyl-sn-glycerol => a 1,2-diacyl-sn-glycerol + a phosphatidylcholine (EC 2.7.8)
   enzyme: phosphatidylcholine:diacylglycerol cholinephosphotransferase, encoded by Soltu.DM.03G030800
2. a phosphatidylcholine + CMP + H+ => a 1,2-diacyl-sn-glycerol + CDP-choline (EC 2.7.8.2)
   enzyme: diacylglycerol cholinephosphotransferase, encoded by Soltu.DM.05G001820, Soltu.DM.06G023840

Genes (3): Soltu.DM.03G030800, Soltu.DM.05G001820, Soltu.DM.06G023840

The pathway described above is: diacylglycerol biosynthesis (PUFA enrichment in oilseed)

Identifier: PWY-6804
Pathway class: Fatty Acid and Lipid Biosynthesis
Linked pathways: a phosphatidylcholine -> phospholipid desaturation; a 1,2-diacyl-sn-glycerol -> diacylglycerol and triacylglycerol biosynthesis
Evidence in the reference record: experimental
References: PMID 19833868

Summary (from the reference record of this pathway):
Triacyglycerols (TAG) from vegetable oils are a major source of essential fatty acids in human diet, namely polyunsaturated fatty acids (PUFA) linoleate (18:2) and linolenate (18:3). In oilseeds, TAG is synthesized via the Kennedy pathway, where the precursor diacylglycerol (DAG) is de novo synthesized from glycerol-3-phosphate. In addition to the Kennedy pathway, there are several other paths supplying DAG for TAG biosynthesis during seed development in plants [PMID 19329563]. Since further desaturation of 18:1 to form 18:2 and 18:3 occurs mainly in phosphatidylcholine (PC, see phospholipid desaturation), together, these alternative paths in converting PC to DAG can provide enrichment of the PUFA content in TAG. 1) reverse reaction of CDP-choline:1,2-diacylglycerol cholinephosphotransferase (CPT, 2.7.8.2) Radio tracer studies using microsomes isolated from developing safflower cotyledons indicated that CPT catalyzes a reversible exchange of diacylglycerol moieties between pools of PC and DAG. The maximum activity of CPT coincides with the maximum rate of accumulation of PC and TAG. It is very plausible that the releasing of PUFA-contained DAG from PC, catalyzed by the reverse activity of CPT, may contribute to the enrichment of PUFA in TAG. 2) phosphatidylcholine:diacylglycerol cholinephosphotransferase A novel enzyme was recently isolated from Arabidopsis [PMID 19833868]. The Arabidopsis phosphatidylcholine:diacylglycerol cholinephosphotransferase, encoded by ROD1, catalyzes the transfer of phosphocholine head group from PC to DAG. The interconversion of PC and DAG catalyzed by ROD1 provides a major route through which 18:1 (in DAG) enters PC for further desaturation, and in turn the PUFAs 18:2 and 18:3 (in PC) re-enter to the DAG pool for TAG biosynthesis. Arabidopsis ROD1 mutants had a 40% reduction of 18:2 and 18:3 in the seed TAG. It was postulated that a phospholipase C (3.1.4.3) activity may also generate DAG for TAG synthesis. However no such activity has been reported in developing seeds [PMID 19329563]. Besides the paths depicted here, an acyl editing mechanism also exists that can further enrich PUFA in oilseed TAG [PMID 19329563].
